A KEGG organism pathway
Organism: Amycolatopsis mediterranei S699 (Prokaryotes > Bacteria > Actinomycetota > Amycolatopsis)
Genes are placed on KEGG's reference pathway by orthology. The organism may not use every step.

Reaction sequence 1 (genes listed for only part of it):
1) D-Glucose 1-phosphate => UDP-glucose. UTP + D-Glucose 1-phosphate <=> Diphosphate + UDP-glucose (R00289, EC 2.7.7.9). Catalysed by UTP--glucose-1-phosphate uridylyltransferase: galU (AMES_8183).
2) UDP-glucose => Amylose. UDP-glucose + Amylose <=> UDP + Amylose (R00292, EC 2.4.1.11). Catalysed by glycogen synthase: AMES_1634.
3) From the substrate of step 1: D-Glucose 1-phosphate => ADP-glucose. ATP + D-Glucose 1-phosphate <=> Diphosphate + ADP-glucose (R00948, EC 2.7.7.27). Catalysed by glucose-1-phosphate adenylyltransferase: glgC (AMES_4408).
4) ADP-glucose => Amylose. Reaction R02421. No gene is listed for this step.
5) Amylose <=> Starch (R02110, EC 2.4.1.18). Catalysed by 1,4-alpha-glucan branching enzyme: glgB (AMES_2571); 1,4-alpha-glucan branching enzyme: AMES_1637.

Reaction sequence 2 (genes listed for only part of it):
1) D-Glucose 1-phosphate => ADP-glucose. Reaction R00948 (glgC), as in step 3 of reaction sequence 1.
2) ADP-glucose => Amylose. Reaction R02421. No gene is listed for this step.
3) Amylose => Starch. Reaction R02110 (glgB, AMES_1637), as in step 5 of reaction sequence 1.
4) Starch => Maltodextrin. Starch + n H2O <=> (n+1) Maltodextrin (R11261, EC 3.2.1.68). Catalysed by isoamylase: glgX (AMES_2564), glgX (AMES_2567), glgX (AMES_3028).
5) Maltodextrin <=> 1-alpha-D-[(1->4)-alpha-D-Glucosyl](n-1)-alpha-D-glucopyranoside (R01824, EC 5.4.99.15). Catalysed by (1->4)-alpha-D-glucan 1-alpha-D-glucosylmutase: treY (AMES_2565).
6) 1-alpha-D-[(1->4)-alpha-D-Glucosyl](n-1)-alpha-D-glucopyranoside => alpha,alpha-Trehalose. 1-alpha-D-[(1->4)-alpha-D-Glucosyl](n-1)-alpha-D-glucopyranoside + H2O <=> alpha,alpha-Trehalose + Maltodextrin (R11256, EC 3.2.1.141). Catalysed by maltooligosyltrehalose trehalohydrolase: AMES_2566.

Further reactions:
* Starch => D-Glucose 1-phosphate. Starch + Orthophosphate <=> Amylose + D-Glucose 1-phosphate (R02111, EC 2.4.1.1). Catalysed by glycogen phosphorylase: glgP (AMES_1594); 4-alpha-glucanotransferase: malQ (AMES_2563).
* D-Glucose 1-phosphate => CDP-glucose. CTP + D-Glucose 1-phosphate <=> Diphosphate + CDP-glucose (R00956, EC 2.7.7.33). Catalysed by glucose-1-phosphate cytidylyltransferase: rfbF (AMES_0566).
* D-Glucose => D-Glucose 6-phosphate. ATP + D-Glucose <=> ADP + D-Glucose 6-phosphate (R00299, EC 2.7.1.2). Catalysed by glucokinase: glk (AMES_2424), glk (AMES_6933).
* D-Glucose 6-phosphate <=> D-Fructose 6-phosphate (R00771, EC 5.3.1.9). Catalysed by glucose-6-phosphate isomerase: pgi (AMES_2779).
* UDP-glucose + D-Glucose 6-phosphate => alpha,alpha'-Trehalose 6-phosphate. UDP-glucose + alpha-D-Glucose 6-phosphate <=> UDP + alpha,alpha'-Trehalose 6-phosphate (R02737, EC 2.4.1.15). Catalysed by trehalose 6-phosphate synthase: otsA (AMES_8538).
* alpha,alpha-Trehalose => alpha,alpha'-Trehalose 6-phosphate. alpha,alpha-Trehalose + Protein N(pi)-phospho-L-histidine <=> alpha,alpha'-Trehalose 6-phosphate + Protein histidine (R02780, EC 2.7.1.201). Catalysed by sugar PTS system EIIA component: nagE (AMES_2700).
* D-Glucose 1-phosphate + ADP-glucose => alpha-Maltose 1-phosphate. ADP-glucose + D-Glucose 1-phosphate <=> ADP + alpha-Maltose 1-phosphate (R11530, EC 2.4.1.342). Catalysed by alpha-maltose-1-phosphate synthase: AMES_4409.
* alpha-Maltose 1-phosphate => Amylose. alpha-Maltose 1-phosphate + Amylose(n) <=> Orthophosphate + Amylose(n+2) (R09994, EC 2.4.99.16). Catalysed by starch synthase (maltosyl-transferring): AMES_2568.
* Cellulose => Cellobiose. Cellulose + H2O <=> Cellulose + Cellobiose (R02886, EC 3.2.1.91). Catalysed by cellulose 1,4-beta-cellobiosidase: AMES_5129.
* Cellobiose => D-Glucose. Cellobiose + H2O <=> 2 D-Glucose (R00306, EC 3.2.1.21). Catalysed by beta-glucosidase: AMES_0936, AMES_1287, bglX (AMES_1705), AMES_3954, AMES_4296, bglX (AMES_5187), AMES_7157, bglX (AMES_7268), AMES_7462, AMES_8483; beta-glucosidase: bglB (AMES_0083), bglB (AMES_2417), bglB (AMES_3813), bglB (AMES_5136), bglB (AMES_7997), bglB (AMES_8240).
* 6-Phospho-beta-D-glucosyl-(1,4)-D-glucose => D-Glucose 6-phosphate + D-Glucose. 6-Phospho-beta-D-glucosyl-(1,4)-D-glucose + H2O <=> D-Glucose + D-Glucose 6-phosphate (R00839, EC 3.2.1.86). Catalysed by 6-phospho-beta-glucosidase: celF (AMES_1150), celF (AMES_1335).
* Cellulose => Cellodextrin. Cellulose + H2O <=> Cellulose + Cellodextrin (R11307, EC 3.2.1.4). Catalysed by endoglucanase: AMES_3885, AMES_3943, AMES_4049, AMES_5130, AMES_7271, AMES_7274, AMES_8015.
* Cellodextrin => Cellobiose + D-Glucose. Cellodextrin + (n-2) H2O <=> (n-2) D-Glucose + Cellobiose (R02887, EC 3.2.1.21). Catalysed by beta-glucosidase: AMES_0936, AMES_1287, bglX, AMES_3954, AMES_4296, AMES_7157, AMES_7462, AMES_8483; beta-glucosidase: bglB.
* Cellodextrin <=> Cellobiose (R11308, EC 3.2.1.4, 3.2.1.91). Catalysed by endoglucanase: AMES_3885, AMES_3943, AMES_4049, AMES_5130, AMES_7271, AMES_7274, AMES_8015; cellulose 1,4-beta-cellobiosidase: AMES_5129.
* Starch => D-Glucose. Starch + H2O <=> D-Glucose + Starch (R01790, EC 3.2.1.3). Catalysed by glucoamylase: AMES_4536, AMES_8438.
* Starch <=> Dextrin + Maltose (R02112, EC 3.2.1.1). Catalysed by maltose alpha-D-glucosyltransferase / alpha-amylase: AMES_2569.
* Maltose => D-Glucose. Maltose + H2O <=> 2 D-Glucose (R00028, EC 3.2.1.20). Catalysed by alpha-glucosidase: malZ (AMES_3155), malZ (AMES_6721), malZ (AMES_6814).
* Maltose <=> alpha,alpha-Trehalose (R01557, EC 5.4.99.16). Catalysed by maltose alpha-D-glucosyltransferase / alpha-amylase: AMES_2569.
* Maltose => Maltose 6'-phosphate. Protein N(pi)-phospho-L-histidine + Maltose <=> Protein histidine + Maltose 6'-phosphate (R04111, EC 2.7.1.208). Catalysed by sugar PTS system EIIA component: nagE.
* Maltose => D-Glucose + Amylose. Amylose + n D-Glucose <=> n Maltose (R05196, EC 2.4.1.25). Catalysed by 4-alpha-glucanotransferase: malQ.
* Maltose => alpha-Maltose 1-phosphate. ATP + Maltose <=> ADP + alpha-Maltose 1-phosphate (R09945, EC 2.7.1.175). Catalysed by maltokinase: AMES_2570.
* Dextrin => D-Glucose. Dextrin + H2O <=> D-Glucose + Dextrin (R01791, EC 3.2.1.3). Catalysed by glucoamylase: AMES_4536, AMES_8438.
* Maltodextrin => Maltose. Maltodextrin + H2O <=> Maltose (R11262, EC 3.2.1.1). Catalysed by maltose alpha-D-glucosyltransferase / alpha-amylase: AMES_2569.
* Sucrose => D-Glucose + D-Fructose. Sucrose + H2O <=> D-Fructose + D-Glucose (R00801, EC 3.2.1.20). Catalysed by alpha-glucosidase: malZ.
* D-Fructose => D-Fructose 6-phosphate. ATP + D-Fructose <=> ADP + D-Fructose 6-phosphate (R00760, EC 2.7.1.4). Catalysed by fructokinase: scrK (AMES_8298).
* beta-D-Glucoside => D-Glucose. beta-D-Glucoside + H2O <=> D-Glucose + ROH (R03527, EC 3.2.1.21). Catalysed by beta-glucosidase: AMES_0936, AMES_1287, bglX, AMES_3954, AMES_4296, AMES_7157, AMES_7462, AMES_8483; beta-glucosidase: bglB.

Compounds on the reference map, across all species:
UDP-glucose; D-Glucose; D-Fructose 6-phosphate; Sucrose; D-Glucose 6-phosphate; D-Fructose; D-Glucose 1-phosphate; Cellobiose; Maltose; Isomaltose; Starch; Dextran; GDP-glucose; ADP-glucose; CDP-glucose; beta-D-Glucose 1-phosphate; alpha,alpha'-Trehalose 6-phosphate; Amylose; Dextrin; Cellulose; beta-D-Glucoside; 1,3-beta-D-Glucan; Cyclomaltodextrin; alpha,alpha-Trehalose; alpha-D-Glucose 1,6-bisphosphate; Levanbiose; Cellodextrin; Maltodextrin; Sucrose 6'-phosphate; Maltose 6'-phosphate; (2,1-beta-D-Fructosyl)n; 6-Phospho-beta-D-glucosyl-(1,4)-D-glucose; 3-Ketosucrose; Levan; 1-alpha-D-[(1->4)-alpha-D-Glucosyl](n-1)-alpha-D-glucopyranoside; Sucrose 6-phosphate; alpha-Maltose 1-phosphate

Name of this pathway: Starch and sucrose metabolism - Amycolatopsis mediterranei S699
KEGG pathway amm00500
Class: Metabolism > Carbohydrate metabolism

Modules complete in this genome:
* Glycogen biosynthesis, glucose-1P => glycogen/starch (M00854)

Related pathways:
* Glycolysis / Gluconeogenesis; Mycolic acid biosynthesis; Amino sugar and nucleotide sugar metabolism
